LPS core biosynthesis in Cedecea neteri

Class: Bacterial outer membrane biogenesis. Proteins placed by automatic annotation (unreviewed entries).

Member: ADP-glyceromanno-heptose 6-epimerase (EC 5.1.3.20). Genes: rfaD (JT31_12130, A0A089RFP9)
  ADP-D-glycero-beta-D-manno-heptose = ADP-L-glycero-beta-D-manno-heptose [RHEA:17577]
Member: D-glycero-beta-D-manno-heptose-7-phosphate kinase (EC 2.7.1.167); D-glycero-beta-D-manno-heptose 1-phosphate adenylyltransferase (EC 2.7.7.70). Genes: hldE (JT31_09415, A0A089Q2W4)
  D-glycero-beta-D-manno-heptose 7-phosphate + ATP = D-glycero-beta-D-manno-heptose 1,7-bisphosphate + ADP + H(+) [RHEA:27473]
  D-glycero-beta-D-manno-heptose 1-phosphate + ATP + H(+) = ADP-D-glycero-beta-D-manno-heptose + diphosphate [RHEA:27465]
Member: D-sedoheptulose-7-phosphate isomerase (EC 5.3.1.28). Genes: gmhA (JT31_08135, A0A089RDG2)
  2 D-sedoheptulose 7-phosphate = D-glycero-alpha-D-manno-heptose 7-phosphate + D-glycero-beta-D-manno-heptose 7-phosphate [RHEA:27489]
Member: lipid IVA 3-deoxy-D-manno-octulosonic acid transferase (EC 2.4.99.12); (Kdo)-lipid IVA 3-deoxy-D-manno-octulosonic acid transferase (EC 2.4.99.13). Genes: JT31_12185 (A0A089Q291)
  lipid IVA (E. coli) + CMP-3-deoxy-beta-D-manno-octulosonate = alpha-Kdo-(2->6)-lipid IVA (E. coli) + CMP + H(+) [RHEA:28066]
  alpha-Kdo-(2->6)-lipid IVA (E. coli) + CMP-3-deoxy-beta-D-manno-octulosonate = alpha-Kdo-(2->4)-alpha-Kdo-(2->6)-lipid IVA (E. coli) + CMP + H(+) [RHEA:28062]
Other members. Genes: JT31_12175 (A0A089Q4G4)
